# Cysteine and methionine metabolism - Cronobacter condimenti
KEGG pathway ccon00270
Organism: Cronobacter condimenti (Prokaryotes > Bacteria > Enterobacteria > Cronobacter)
Projected from a reference pathway through KEGG orthologs, so not all of it need apply to this organism.
Class: Metabolism > Amino acid metabolism

[Methionine salvage pathway (module M00034, complete in this genome)]
1) L-Methionine => S-Adenosyl-L-methionine. Orthophosphate + Diphosphate + S-Adenosyl-L-methionine <=> ATP + L-Methionine + H2O (R00177, EC 2.5.1.6). Catalysed by S-adenosylmethionine synthetase: AFK62_16290.
2) S-Adenosyl-L-methionine => S-Adenosylmethioninamine. S-Adenosyl-L-methionine + H+ <=> S-Adenosylmethioninamine + CO2 (R00178, EC 4.1.1.50). Catalysed by S-adenosylmethionine decarboxylase: AFK62_03815.
3) S-Adenosylmethioninamine => 5'-Methylthioadenosine. S-Adenosylmethioninamine + Putrescine <=> 5'-Methylthioadenosine + Spermidine (R01920, EC 2.5.1.16). Catalysed by spermidine synthase: AFK62_03820.
4) 5'-Methylthioadenosine => 5-Methylthio-D-ribose. 5'-Methylthioadenosine + H2O <=> Adenine + 5-Methylthio-D-ribose (R01401, EC 3.2.2.9). Catalysed by adenosylhomocysteine nucleosidase: AFK62_03975.
5) 5-Methylthio-D-ribose => S-Methyl-5-thio-D-ribose 1-phosphate. ATP + 5-Methylthio-D-ribose <=> ADP + S-Methyl-5-thio-D-ribose 1-phosphate (R04143, EC 2.7.1.100). Catalysed by 5-methylthioribose kinase: AFK62_14415.
Alternative to steps 4-5: 5'-Methylthioadenosine => S-Methyl-5-thio-D-ribose 1-phosphate. 5'-Methylthioadenosine + Orthophosphate <=> Adenine + S-Methyl-5-thio-D-ribose 1-phosphate (R01402, EC 2.4.2.28). Catalysed by purine-nucleoside/S-methyl-5'-thioadenosine phosphorylase / adenosine deaminase: AFK62_15100.
6) S-Methyl-5-thio-D-ribose 1-phosphate <=> S-Methyl-5-thio-D-ribulose 1-phosphate (R04420, EC 5.3.1.23). Catalysed by methylthioribose-1-phosphate isomerase: AFK62_14410.
7) S-Methyl-5-thio-D-ribulose 1-phosphate => 2,3-Diketo-5-methylthiopentyl-1-phosphate. S-Methyl-5-thio-D-ribulose 1-phosphate <=> 2,3-Diketo-5-methylthiopentyl-1-phosphate + H2O (R07392, EC 4.2.1.109). Catalysed by methylthioribulose-1-phosphate dehydratase: AFK62_05650.
8) 2,3-Diketo-5-methylthiopentyl-1-phosphate => 2-Hydroxy-3-keto-5-methylthiopentenyl-1-phosphate. Reaction R07393. No gene is listed for this step.
9) 2-Hydroxy-3-keto-5-methylthiopentenyl-1-phosphate => 1,2-Dihydroxy-5-(methylthio)pent-1-en-3-one. Reaction R07394. No gene is listed for this step.
Alternative to steps 8-9: 2,3-Diketo-5-methylthiopentyl-1-phosphate => 1,2-Dihydroxy-5-(methylthio)pent-1-en-3-one. 2,3-Diketo-5-methylthiopentyl-1-phosphate + H2O <=> 1,2-Dihydroxy-5-(methylthio)pent-1-en-3-one + Orthophosphate (R07395, EC 3.1.3.77). Catalysed by enolase-phosphatase E1: AFK62_05645.
10) 1,2-Dihydroxy-5-(methylthio)pent-1-en-3-one => 4-Methylthio-2-oxobutanoic acid. 1,2-Dihydroxy-5-(methylthio)pent-1-en-3-one + Oxygen <=> 4-Methylthio-2-oxobutanoic acid + Formate (R07364, EC 1.13.11.54). Catalysed by 1,2-dihydroxy-3-keto-5-methylthiopentene dioxygenase: AFK62_05640.
11) 4-Methylthio-2-oxobutanoic acid => L-Methionine. 4-Methylthio-2-oxobutanoic acid + L-Glutamate <=> L-Methionine + 2-Oxoglutarate (R07396, EC 2.6.1.57). Catalysed by aromatic-amino-acid transaminase: AFK62_17840.

[Methionine biosynthesis, aspartate => homoserine => methionine (module M00017, complete in this genome)]
1) L-Aspartate => 4-Phospho-L-aspartate. ATP + L-Aspartate <=> ADP + 4-Phospho-L-aspartate (R00480, EC 2.7.2.4). Catalysed by aspartate kinase: AFK62_17985; bifunctional aspartokinase / homoserine dehydrogenase 1: thrA (AFK62_03275); bifunctional aspartokinase / homoserine dehydrogenase 2: metL (AFK62_01050).
2) 4-Phospho-L-aspartate => L-Aspartate 4-semialdehyde. L-Aspartate 4-semialdehyde + Orthophosphate + NADP+ <=> 4-Phospho-L-aspartate + NADPH + H+ (R02291, EC 1.2.1.11). Catalysed by aspartate-semialdehyde dehydrogenase: AFK62_18765.
3) L-Aspartate 4-semialdehyde <=> L-Homoserine. L-Homoserine + NAD+ <=> L-Aspartate 4-semialdehyde + NADH + H+ (R01773, EC 1.1.1.3). Catalysed by bifunctional aspartokinase / homoserine dehydrogenase 1: thrA; bifunctional aspartokinase / homoserine dehydrogenase 2: metL. Alternatively: L-Homoserine + NADP+ <=> L-Aspartate 4-semialdehyde + NADPH + H+ (R01775, EC 1.1.1.3). Catalysed by bifunctional aspartokinase / homoserine dehydrogenase 1: thrA; bifunctional aspartokinase / homoserine dehydrogenase 2: metL.
4) L-Homoserine <=> O-Succinyl-L-homoserine. Succinyl-CoA + L-Homoserine <=> CoA + O-Succinyl-L-homoserine (R01777, EC 2.3.1.46). Catalysed by homoserine O-succinyltransferase/O-acetyltransferase: AFK62_18055.
5) O-Succinyl-L-homoserine => L-Cystathionine. O-Succinyl-L-homoserine + L-Cysteine <=> L-Cystathionine + Succinate (R03260, EC 2.5.1.48). Catalysed by cystathionine gamma-synthase: AFK62_01045.
6) From the product of step 3: L-Homoserine => O-Phospho-L-homoserine. ATP + L-Homoserine <=> ADP + O-Phospho-L-homoserine (R01771, EC 2.7.1.39). Catalysed by homoserine kinase: AFK62_03280.
7) O-Phospho-L-homoserine => L-Cystathionine. Reaction R13363. No gene is listed for this step.
8) L-Cystathionine => L-Homocysteine. L-Cystathionine + H2O <=> L-Homocysteine + Ammonia + Pyruvate (R01286, EC 4.4.1.13). Catalysed by cysteine-S-conjugate beta-lyase: AFK62_17050; cysteine-S-conjugate beta-lyase: AFK62_09105, AFK62_11665.
9) L-Homocysteine => L-Methionine. 5-Methyltetrahydrofolate + L-Homocysteine <=> Tetrahydrofolate + L-Methionine (R00946, EC 2.1.1.13). Catalysed by 5-methyltetrahydrofolate--homocysteine methyltransferase: metH (AFK62_18030). Alternatively: 5-Methyltetrahydropteroyltri-L-glutamate + L-Homocysteine <=> Tetrahydropteroyltri-L-glutamate + L-Methionine (R04405, EC 2.1.1.14). Catalysed by 5-methyltetrahydropteroyltriglutamate--homocysteine methyltransferase: AFK62_01480.

[Cysteine biosynthesis, serine => cysteine (module M00021, complete in this genome)]
1) L-Serine <=> O-Acetyl-L-serine. L-Serine + Acetyl-CoA <=> O-Acetyl-L-serine + CoA (R00586, EC 2.3.1.30). Catalysed by serine O-acetyltransferase: cysE (AFK62_19495).
2) O-Acetyl-L-serine + Hydrogen sulfide => L-Cysteine. O-Acetyl-L-serine + Hydrogen sulfide <=> L-Cysteine + Acetate (R00897, EC 2.5.1.47). Catalysed by cysteine synthase: AFK62_14325.

[Cysteine biosynthesis, homocysteine + serine => cysteine (module M00338, complete in this genome)]
1) L-Serine + L-Homocysteine => L-Cystathionine. L-Serine + L-Homocysteine <=> L-Cystathionine + H2O (R01290, EC 4.2.1.22). Catalysed by cystathionine beta-synthase: AFK62_05475.
2) L-Cystathionine <=> L-Cysteine. L-Cystathionine + H2O <=> L-Cysteine + Ammonia + 2-Oxobutanoate (R01001, EC 4.4.1.1). Catalysed by cystathionine gamma-lyase: AFK62_05480.

[Cysteine biosynthesis, methionine => cysteine (module M00609, partly present)]
1) L-Methionine => S-Adenosyl-L-methionine. Reaction R00177 (AFK62_16290), as in step 1 of module M00034.
2) S-Adenosyl-L-methionine => S-Adenosyl-L-homocysteine. Reaction R10404. No gene is listed for this step.
3) S-Adenosyl-L-homocysteine => S-Ribosyl-L-homocysteine. S-Adenosyl-L-homocysteine + H2O <=> S-Ribosyl-L-homocysteine + Adenine (R00194, EC 3.2.2.9). Catalysed by adenosylhomocysteine nucleosidase: AFK62_03975.
4) S-Ribosyl-L-homocysteine => L-Homocysteine. S-Ribosyl-L-homocysteine <=> (S)-4,5-Dihydroxypentane-2,3-dione + L-Homocysteine (R01291, EC 4.4.1.21). Catalysed by S-ribosylhomocysteine lyase: AFK62_15465.
5) L-Homocysteine => L-Cystathionine. Reaction R10305. No gene is listed for this step.
6) L-Cystathionine <=> L-Cysteine. Reaction R01001 (AFK62_05480), as in step 2 of module M00338.

[Further reactions]
S-Adenosyl-L-methionine => S-Adenosyl-L-homocysteine. S-Adenosyl-L-methionine + DNA cytosine <=> S-Adenosyl-L-homocysteine + 5-Methylcytosine in DNA (R04858, EC 2.1.1.37). Catalysed by DNA (cytosine-5)-methyltransferase 1: AFK62_02805, AFK62_12260.
1,2-Dihydroxy-5-(methylthio)pent-1-en-3-one => 3-(Methylthio)propanoate. 1,2-Dihydroxy-5-(methylthio)pent-1-en-3-one + Oxygen <=> 3-(Methylthio)propanoate + Formate + CO (R07363, EC 1.13.11.53). Catalysed by 1,2-dihydroxy-3-keto-5-methylthiopentene dioxygenase: AFK62_05640.
L-Homocysteine => L-Methionine. S-Methyl-L-methionine + L-Homocysteine <=> 2 L-Methionine (R11063, EC 2.1.1.10). Catalysed by homocysteine S-methyltransferase: AFK62_04745.
L-Homoserine => O-Acetyl-L-homoserine. Acetyl-CoA + L-Homoserine <=> CoA + O-Acetyl-L-homoserine (R01776, EC 2.3.1.31). Catalysed by homoserine O-succinyltransferase/O-acetyltransferase: AFK62_18055.
O-Acetyl-L-homoserine => L-Homocysteine. O-Acetyl-L-homoserine + Thiosulfate + Thioredoxin + H+ <=> L-Homocysteine + Sulfite + Thioredoxin disulfide + Acetate (R02026). Catalysed by cystathionine gamma-synthase: AFK62_01045.
O-Acetyl-L-homoserine => L-Cystathionine. O-Acetyl-L-homoserine + L-Cysteine <=> L-Cystathionine + Acetate (R03217, EC 2.5.1.48). Catalysed by cystathionine gamma-synthase: AFK62_01045.
O-Succinyl-L-homoserine => 2-Oxobutanoate. O-Succinyl-L-homoserine + H2O <=> 2-Oxobutanoate + Succinate + Ammonia (R00999, EC 2.5.1.48). Catalysed by cystathionine gamma-synthase: AFK62_01045.
2-Oxobutanoate <=> (S)-2-Aminobutanoate. (S)-2-Aminobutanoate + 2-Oxoglutarate <=> 2-Oxobutanoate + L-Glutamate (R10991, EC 2.6.1.42). Catalysed by branched-chain amino acid aminotransferase: AFK62_01215.
(S)-2-Aminobutanoate => gamma-L-Glutamyl-L-2-aminobutyrate. ATP + L-Glutamate + (S)-2-Aminobutanoate <=> ADP + Orthophosphate + gamma-L-Glutamyl-L-2-aminobutyrate (R10993, EC 6.3.2.2). Catalysed by glutamate---cysteine ligase: AFK62_15470.
O-Succinyl-L-homoserine => L-Homocysteine. O-Succinyl-L-homoserine + Hydrogen sulfide <=> L-Homocysteine + Succinate (R01288, EC 2.5.1.48). Catalysed by cystathionine gamma-synthase: AFK62_01045.
L-Cysteine <=> Pyruvate. L-Cysteine + H2O <=> Hydrogen sulfide + Pyruvate + Ammonia (R00782, EC 4.4.1.1, 4.4.1.13, 4.4.1.28). Catalysed by cystathionine gamma-lyase: AFK62_05480; cysteine-S-conjugate beta-lyase: AFK62_17050; cysteine-S-conjugate beta-lyase: AFK62_09105, AFK62_11665; L-cysteine desulfidase: AFK62_05180.
3-Sulfino-L-alanine => 3-Sulfinylpyruvate. 3-Sulfino-L-alanine + 2-Oxoglutarate <=> 3-Sulfinylpyruvate + L-Glutamate (R02619, EC 2.6.1.1). Catalysed by aspartate aminotransferase: AFK62_07110.
Mercaptopyruvate => 3-Mercaptolactate. 3-Mercaptolactate + NAD+ <=> Mercaptopyruvate + NADH + H+ (R03104, EC 1.1.1.27). Catalysed by L-lactate dehydrogenase: ldh (AFK62_09765).
Mercaptopyruvate => Pyruvate. Mercaptopyruvate + Thioredoxin <=> Hydrogen sulfide + Pyruvate + Thioredoxin disulfide (R03105, EC 2.8.1.2). Catalysed by thiosulfate/3-mercaptopyruvate sulfurtransferase: sseA (AFK62_14765).
L-Cysteine <=> Mercaptopyruvate. L-Cysteine + 2-Oxoglutarate <=> Mercaptopyruvate + Glutamate (R00896, EC 2.6.1.1). Catalysed by aspartate aminotransferase: AFK62_07110.
L-Cysteate <=> 3-Sulfopyruvate. L-Cysteate + 2-Oxoglutarate <=> 3-Sulfopyruvate + L-Glutamate (R02433, EC 2.6.1.1). Catalysed by aspartate aminotransferase: AFK62_07110.
L-Cysteine <=> D-Cysteine (R00903, EC 5.1.1.10). Catalysed by amino-acid racemase: AFK62_16030.
D-Cysteine => Pyruvate. D-Cysteine + H2O <=> Hydrogen sulfide + Ammonia + Pyruvate (R01874, EC 4.4.1.15). Catalysed by D-cysteine desulfhydrase: AFK62_11980.
L-Cystine => Thiocysteine. L-Cystine + H2O <=> Pyruvate + Ammonia + Thiocysteine (R02408, EC 4.4.1.1, 4.4.1.13). Catalysed by cystathionine gamma-lyase: AFK62_05480; cysteine-S-conjugate beta-lyase: AFK62_17050; cysteine-S-conjugate beta-lyase: AFK62_09105, AFK62_11665.
L-Serine => Dehydroalanine. L-Serine <=> Dehydroalanine + H2O (R00590, EC 4.3.1.17). Catalysed by L-serine dehydratase: AFK62_11365, AFK62_15820.
O-Phospho-L-serine <=> 3-Phosphonooxypyruvate. O-Phospho-L-serine + 2-Oxoglutarate <=> 3-Phosphonooxypyruvate + L-Glutamate (R04173, EC 2.6.1.52). Catalysed by phosphoserine aminotransferase: AFK62_06995.
3-Phosphonooxypyruvate <=> 3-Phospho-D-glycerate. 3-Phospho-D-glycerate + NAD+ <=> 3-Phosphonooxypyruvate + NADH + H+ (R01513, EC 1.1.1.95). Catalysed by D-3-phosphoglycerate dehydrogenase / 2-oxoglutarate reductase: AFK62_16220.
O-Phospho-L-serine => L-Cysteine. O-Phospho-L-serine + Hydrogen sulfide <=> L-Cysteine + Orthophosphate (R07274, EC 2.5.1.47). Catalysed by cysteine synthase: AFK62_14325.
O-Acetyl-L-serine => S-Sulfo-L-cysteine. O-Acetyl-L-serine + Thiosulfate <=> S-Sulfo-L-cysteine + Acetate (R03132, EC 2.5.1.144). Catalysed by S-sulfo-L-cysteine synthase (O-acetyl-L-serine-dependent): cysM (AFK62_14350).
L-Methionine S-oxide => L-Methionine. L-Methionine + Thioredoxin disulfide + H2O <=> L-Methionine S-oxide + Thioredoxin (R02025, EC 1.8.4.14). Catalysed by L-methionine (R)-S-oxide reductase: AFK62_11455.
(2R)-3-Sulfolactate <=> 3-Sulfopyruvate. (2R)-3-Sulfolactate + NAD+ <=> 3-Sulfopyruvate + NADH + H+ (R07136, EC 1.1.1.37). Catalysed by malate dehydrogenase: AFK62_02010.

[Modules complete in this genome]
Cysteine biosynthesis, serine => cysteine (M00021)
Methionine salvage pathway (M00034)
Cysteine biosynthesis, homocysteine + serine => cysteine (M00338)
Methionine biosynthesis, aspartate => homoserine => methionine (M00017)
